Fatty acid biosynthesis - Glutamicibacter mysorens
KEGG pathway gmy00061
Organism: Glutamicibacter mysorens (Prokaryotes > Bacteria > Actinomycetota > Glutamicibacter)
Projected from a reference pathway through KEGG orthologs, so not all of it need apply to this organism.
Class: Metabolism > Lipid metabolism

Fatty acid biosynthesis, initiation (module M00082, partly present):
(1) Acetyl-CoA <=> Malonyl-CoA. ATP + Acetyl-CoA + HCO3- <=> ADP + Orthophosphate + Malonyl-CoA (R00742, EC 6.4.1.2). Catalysed by acetyl-CoA/propionyl-CoA/long-chain acyl-CoA carboxylase, biotin carboxylase, biotin carboxyl carrier protein: XH9_04515, XH9_05485.
(2) Malonyl-CoA => Malonyl-[acyl-carrier protein]. Malonyl-CoA + Acyl-carrier protein <=> CoA + Malonyl-[acyl-carrier protein] (R01626, EC 2.3.1.39). Catalysed by [acyl-carrier-protein] S-malonyltransferase: XH9_00990.
(3) From the substrate of step 1: Acetyl-CoA => Acetyl-[acyl-carrier protein]. Reaction R01624. No gene is listed for this step.
(4) Acetyl-[acyl-carrier protein] + Malonyl-[acyl-carrier protein] => Acetoacetyl-[acp]. Acetyl-[acyl-carrier protein] + Malonyl-[acyl-carrier protein] <=> Acetoacetyl-[acp] + CO2 + Acyl-carrier protein (R04355, EC 2.3.1.179). Catalysed by 3-oxoacyl-[acyl-carrier-protein] synthase II: fabF (XH9_01000).
- Alternative to steps 3-4: Acetyl-CoA + Malonyl-[acyl-carrier protein] => Acetoacetyl-[acp]. Acetyl-CoA + Malonyl-[acyl-carrier protein] <=> Acetoacetyl-[acp] + CoA + CO2 (R10707, EC 2.3.1.180). Catalysed by 3-oxoacyl-[acyl-carrier-protein] synthase III: XH9_11315.

Further reactions:
- Acetoacetyl-[acp] <=> (3R)-3-Hydroxybutanoyl-[acyl-carrier protein]. (3R)-3-Hydroxybutanoyl-[acyl-carrier protein] + NADP+ <=> Acetoacetyl-[acp] + NADPH + H+ (R04533, EC 1.1.1.100). Catalysed by 3-oxoacyl-[acyl-carrier protein] reductase: XH9_00570, XH9_00705.
- Butyryl-[acp] + Malonyl-[acyl-carrier protein] => 3-Oxohexanoyl-[acp]. Butyryl-[acp] + Malonyl-[acyl-carrier protein] <=> 3-Oxohexanoyl-[acp] + CO2 + Acyl-carrier protein (R04952, EC 2.3.1.179). Catalysed by 3-oxoacyl-[acyl-carrier-protein] synthase II: fabF.
- 3-Oxohexanoyl-[acp] <=> (3R)-3-Hydroxyhexanoyl-[acyl-carrier protein]. (3R)-3-Hydroxyhexanoyl-[acyl-carrier protein] + NADP+ <=> 3-Oxohexanoyl-[acp] + NADPH + H+ (R04953, EC 1.1.1.100). Catalysed by 3-oxoacyl-[acyl-carrier protein] reductase: XH9_00570, XH9_00705.
- Hexanoyl-[acp] + Malonyl-[acyl-carrier protein] => 3-Oxooctanoyl-[acp]. Hexanoyl-[acp] + Malonyl-[acyl-carrier protein] <=> 3-Oxooctanoyl-[acp] + CO2 + Acyl-carrier protein (R04957, EC 2.3.1.179). Catalysed by 3-oxoacyl-[acyl-carrier-protein] synthase II: fabF.
- 3-Oxooctanoyl-[acp] <=> (3R)-3-Hydroxyoctanoyl-[acyl-carrier protein]. (3R)-3-Hydroxyoctanoyl-[acyl-carrier protein] + NADP+ <=> 3-Oxooctanoyl-[acp] + NADPH + H+ (R04536, EC 1.1.1.100). Catalysed by 3-oxoacyl-[acyl-carrier protein] reductase: XH9_00570, XH9_00705.
- Octanoyl-[acp] + Malonyl-[acyl-carrier protein] => 3-Oxodecanoyl-[acp]. Octanoyl-[acp] + Malonyl-[acyl-carrier protein] <=> 3-Oxodecanoyl-[acp] + CO2 + Acyl-carrier protein (R04960, EC 2.3.1.179). Catalysed by 3-oxoacyl-[acyl-carrier-protein] synthase II: fabF.
- 3-Oxodecanoyl-[acp] <=> (3R)-3-Hydroxydecanoyl-[acyl-carrier protein]. (3R)-3-Hydroxydecanoyl-[acyl-carrier protein] + NADP+ <=> 3-Oxodecanoyl-[acp] + NADPH (R04534, EC 1.1.1.100). Catalysed by 3-oxoacyl-[acyl-carrier protein] reductase: XH9_00570, XH9_00705.
- Decanoyl-[acp] + Malonyl-[acyl-carrier protein] => 3-Oxododecanoyl-[acp]. Decanoyl-[acp] + Malonyl-[acyl-carrier protein] <=> 3-Oxododecanoyl-[acp] + CO2 + Acyl-carrier protein (R04963, EC 2.3.1.179). Catalysed by 3-oxoacyl-[acyl-carrier-protein] synthase II: fabF.
- 3-Oxododecanoyl-[acp] <=> (3R)-3-Hydroxydodecanoyl-[acyl-carrier protein]. (3R)-3-Hydroxydodecanoyl-[acyl-carrier protein] + NADP+ <=> 3-Oxododecanoyl-[acp] + NADPH + H+ (R04964, EC 1.1.1.100). Catalysed by 3-oxoacyl-[acyl-carrier protein] reductase: XH9_00570, XH9_00705.
- Dodecanoyl-[acyl-carrier protein] + Malonyl-[acyl-carrier protein] => 3-Oxotetradecanoyl-[acp]. Dodecanoyl-[acyl-carrier protein] + Malonyl-[acyl-carrier protein] <=> 3-Oxotetradecanoyl-[acp] + CO2 + Acyl-carrier protein (R04726, EC 2.3.1.179). Catalysed by 3-oxoacyl-[acyl-carrier-protein] synthase II: fabF.
- 3-Oxotetradecanoyl-[acp] <=> (3R)-3-Hydroxytetradecanoyl-[acyl-carrier protein]. (3R)-3-Hydroxytetradecanoyl-[acyl-carrier protein] + NADP+ <=> 3-Oxotetradecanoyl-[acp] + NADPH + H+ (R04566, EC 1.1.1.100). Catalysed by 3-oxoacyl-[acyl-carrier protein] reductase: XH9_00570, XH9_00705.
- Tetradecanoyl-[acp] + Malonyl-[acyl-carrier protein] => 3-Oxohexadecanoyl-[acp]. Tetradecanoyl-[acp] + Malonyl-[acyl-carrier protein] <=> 3-Oxohexadecanoyl-[acp] + CO2 + Acyl-carrier protein (R04968, EC 2.3.1.179). Catalysed by 3-oxoacyl-[acyl-carrier-protein] synthase II: fabF.
- 3-Oxohexadecanoyl-[acp] <=> (3R)-3-Hydroxypalmitoyl-[acyl-carrier protein]. (3R)-3-Hydroxypalmitoyl-[acyl-carrier protein] + NADP+ <=> 3-Oxohexadecanoyl-[acp] + NADPH + H+ (R04543, EC 1.1.1.100). Catalysed by 3-oxoacyl-[acyl-carrier protein] reductase: XH9_00570, XH9_00705.
- Hexadecanoic acid => Palmitoyl-CoA. ATP + Hexadecanoic acid + CoA <=> AMP + Palmitoyl-CoA + Diphosphate (R01280, EC 6.2.1.3). Catalysed by long-chain-fatty-acid---CoA ligase: XH9_02725, XH9_04770, XH9_10960, XH9_11380.
- Acyl-[acyl-carrier protein] + Malonyl-[acyl-carrier protein] => 3-Oxoacyl-[acyl-carrier protein]. Acyl-[acyl-carrier protein] + Malonyl-[acyl-carrier protein] <=> 3-Oxoacyl-[acyl-carrier protein] + CO2 + Acyl-carrier protein (R02768, EC 2.3.1.179). Catalysed by 3-oxoacyl-[acyl-carrier-protein] synthase II: fabF.
- 3-Oxoacyl-[acyl-carrier protein] <=> (3R)-3-Hydroxyacyl-[acyl-carrier protein]. (3R)-3-Hydroxyacyl-[acyl-carrier protein] + NADP+ <=> 3-Oxoacyl-[acyl-carrier protein] + NADPH + H+ (R02767, EC 1.1.1.100). Catalysed by 3-oxoacyl-[acyl-carrier protein] reductase: XH9_00570, XH9_00705.
- Hexadecanoyl-[acp] + Malonyl-[acyl-carrier protein] => 3-Oxostearoyl-[acp]. Hexadecanoyl-[acp] + Malonyl-[acyl-carrier protein] <=> 3-Oxostearoyl-[acp] + Acyl-carrier protein + CO2 (R07762, EC 2.3.1.179). Catalysed by 3-oxoacyl-[acyl-carrier-protein] synthase II: fabF.
- 3-Oxostearoyl-[acp] <=> (3R)-3-Hydroxyoctadecanoyl-[acyl-carrier protein]. 3-Oxostearoyl-[acp] + NADPH + H+ <=> (3R)-3-Hydroxyoctadecanoyl-[acyl-carrier protein] + NADP+ (R07763, EC 1.1.1.100). Catalysed by 3-oxoacyl-[acyl-carrier protein] reductase: XH9_00570, XH9_00705.
- Long-chain fatty acid => Long-chain acyl-CoA. ATP + Long-chain fatty acid + CoA <=> AMP + Diphosphate + Long-chain acyl-CoA (R00390, EC 6.2.1.3). Catalysed by long-chain-fatty-acid---CoA ligase: XH9_02725, XH9_04770, XH9_10960, XH9_11380.

Other genes on the map:
- XH9_00995: acyl carrier protein [K02078]

Modules complete in this genome:
- beta-Oxidation, acyl-CoA synthesis (M00086)
